# Tyrosine metabolism - Microbacterium paludicola
KEGG pathway mpal00350
Organism: Microbacterium paludicola (Prokaryotes > Bacteria > Actinomycetota > Microbacterium)
Genes are placed on KEGG's reference pathway by orthology. The organism may not use every step.
Class: Metabolism > Amino acid metabolism

Homoprotocatechuate degradation, homoprotocatechuate => 2-oxohept-3-enedioate (module M00533, partly present):
1) 3,4-Dihydroxyphenylacetate <=> 2-Hydroxy-5-carboxymethylmuconate semialdehyde. Reaction R03303. No gene is listed for this step.
2) 2-Hydroxy-5-carboxymethylmuconate semialdehyde <=> 5-Carboxymethyl-2-hydroxymuconate. 2-Hydroxy-5-carboxymethylmuconate semialdehyde + NAD+ + H2O <=> 5-Carboxymethyl-2-hydroxymuconate + NADH + H+ (R04418, EC 1.2.1.60). Catalysed by 5-carboxymethyl-2-hydroxymuconic-semialdehyde dehydrogenase: BO218_07725.
3) 5-Carboxymethyl-2-hydroxymuconate => 5-Carboxy-2-oxohept-3-enedioate. Reaction R04379. No gene is listed for this step.
4) 5-Carboxy-2-oxohept-3-enedioate => 2-Hydroxyhepta-2,4-dienedioate. 5-Carboxy-2-oxohept-3-enedioate <=> 2-Hydroxyhepta-2,4-dienedioate + CO2 (R04380, EC 4.1.1.68). Catalysed by 5-oxopent-3-ene-1,2,5-tricarboxylate decarboxylase / 2-hydroxyhepta-2,4-diene-1,7-dioate isomerase: BO218_07715.
5) 2-Hydroxyhepta-2,4-dienedioate <=> 2-Oxohept-3-enedioate. 2-Oxohept-3-enedioate <=> 2-Hydroxyhepta-2,4-dienedioate (R04134, EC 5.3.3.-). Catalysed by 5-oxopent-3-ene-1,2,5-tricarboxylate decarboxylase / 2-hydroxyhepta-2,4-diene-1,7-dioate isomerase: BO218_07715.

Further reactions:
* L-Tyrosine <=> 3-(4-Hydroxyphenyl)pyruvate. L-Tyrosine + 2-Oxoglutarate <=> 3-(4-Hydroxyphenyl)pyruvate + L-Glutamate (R00734, EC 2.6.1.1, 2.6.1.9). Catalysed by aspartate aminotransferase: BO218_06855; histidinol-phosphate aminotransferase: BO218_05855, BO218_11820.
* 4-Hydroxyphenylacetaldehyde => 4-Hydroxyphenylethanol. 4-Hydroxyphenylethanol + NAD+ <=> 4-Hydroxyphenylacetaldehyde + NADH + H+ (R04304, EC 1.1.1.90). Catalysed by aryl-alcohol dehydrogenase: BO218_15825.
* 2-Hydroxyhepta-2,4-dienedioate => 2,4-Dihydroxyhept-2-enedioate. 2-Hydroxyhepta-2,4-dienedioate + H2O <=> 2,4-Dihydroxyhept-2-enedioate (R06897, EC 4.2.1.-). Catalysed by 2-oxo-hept-3-ene-1,7-dioate hydratase: BO218_07735.
* 2,4-Dihydroxyhept-2-enedioate => Succinate semialdehyde. Succinate semialdehyde + Pyruvate <=> 2,4-Dihydroxyhept-2-enedioate (R01647, EC 4.1.2.52). Catalysed by 4-hydroxy-2-oxoheptanedioate aldolase: BO218_07740.
* Succinate semialdehyde => Succinate. Succinate semialdehyde + NAD+ + H2O <=> Succinate + NADH + H+ (R00713, EC 1.2.1.16). Catalysed by succinate-semialdehyde dehydrogenase / glutarate-semialdehyde dehydrogenase: BO218_06775, BO218_06780.
* Succinate semialdehyde => Succinate. Succinate semialdehyde + NADP+ + H2O <=> Succinate + NADPH + H+ (R00714, EC 1.2.1.16, 1.2.1.79). Catalysed by succinate-semialdehyde dehydrogenase / glutarate-semialdehyde dehydrogenase: BO218_06775, BO218_06780.
* 2-Oxohept-3-enedioate => 2,4-Dihydroxyhept-2-enedioate. 2-Oxohept-3-enedioate + H2O <=> 2,4-Dihydroxyhept-2-enedioate (R04132, EC 4.2.1.-). Catalysed by 2-oxo-hept-3-ene-1,7-dioate hydratase: BO218_07735.
* 3,4-Dihydroxyphenylethyleneglycol <=> 3,4-Dihydroxymandelaldehyde. 3,4-Dihydroxyphenylethyleneglycol + NAD+ <=> 3,4-Dihydroxymandelaldehyde + NADH + H+ (R04880, EC 1.1.1.1). Catalysed by acetaldehyde dehydrogenase / alcohol dehydrogenase: BO218_05460.
